Organism: Mus musculus
Source: Rat Genome Database Pathway Ontology annotations
Evidence codes: ISO sequence orthology

Genes annotated directly: ISO from SMPDB (13):
- Agpat1 (1-acylglycerol-3-phosphate O-acyltransferase 1)
- Akr1b1 (aldo-keto reductase family 1 member B)
- Aldh3a1 (aldehyde dehydrogenase family 3, subfamily A1)
- Dgka (diacylglycerol kinase, alpha)
- Gk
- Glyctk (glycerate kinase)
- Gpam (glycerol-3-phosphate acyltransferase, mitochondrial)
- Gpd1 (glycerol-3-phosphate dehydrogenase 1 (soluble))
- Gpd2 (glycerol phosphate dehydrogenase 2, mitochondrial)
- Lipc (lipase C, hepatic type)
- Lpl (lipoprotein lipase)
- Plpp1 (phospholipid phosphatase 1)
- Plpp2 (phospholipid phosphatase 2)

Pathway: glycerol kinase deficiency pathway
A rare metabolic disease due to alterations in the glycerol metabolic pathway resulting from defects in the glycerol kinase enzyme.
Identifier: PW:0002018
Synonyms: GK deficiency pathway; GKD pathway; hyperglycerolemia disease pathway; hyperglycerolemia pathway
Parent terms: is a inborn error of carbohydrate metabolism pathway
